Organism: Arabidopsis thaliana Ler
Source: LerCyc enzyme list, placed on PMN pathways by enzyme name (computationally predicted pathway/genome database)

Reactions in order:
1. S-(2E,6E)-farnesyl-L-cysteine + dioxygen + H2O => (2E,6E)-farnesal + L-cysteine + hydrogen peroxide (EC 1.8.3.6)
   no enzyme is linked to this step in the database
2. (2E,6E)-farnesal + NADPH + H+ => (2E,6E)-farnesol + NADP+ (EC 1.1.1.216)
   no enzyme is linked to this step in the database
3. CTP + (2E,6E)-farnesol => CDP + (2E,6E)-farnesyl phosphate + H+ (EC 2.7.1.216)
   enzyme: farnesol kinase, encoded by GENE-AXX17_AT5G57930
4. (2E,6E)-farnesyl phosphate + CTP => (2E,6E)-farnesyl diphosphate + CDP (EC 2.7.4.32)
   no enzyme is linked to this step in the database

Genes (1): GENE-AXX17_AT5G57930

The pathway described above is: farnesylcysteine salvage pathway

Identifier: PWY-6577
Synonyms: farnesylcysteine detoxification pathway; (E,E)-farnesyl diphosphate biosynthesis II; all trans-farnesyl diphosphate biosynthesis II; farnesylcysteine from farnesylated protein salvage pathway
Pathway class: All-Trans-Farnesyl-PP-Biosynthesis; Detoxification
Evidence in the reference record: computational

Summary (from the reference record of this pathway):
Protein prenylation is an important regulatory modification that can often affect the ability of proteins to interact with membranes or other proteins. Through a series of successive reactions, prenylated proteins typically end up with a C-terminal cysteine residue bearing a farnesylcysteine or geranylgeranylcysteine methyl ester. Therefore, during the process of prenylated protein degradation, S-(2E,6E)-farnesyl-L-cysteine or all-trans-geranylgeranylcysteine are typically released [PMID 17425716, 19969520]. The pathway depicted here shows a way that these isoprenylcysteine compounds can be recycled for further use in the cell while preventing the accumulation of potentially dangerous substances. For instance, free S-(2E,6E)-farnesyl-L-cysteine can cause problems for cells by acting as a competitive inhibitor of regulatory isoprenylcysteine methyltransferases (ICMTs) that modify prenylated proteins [PMID 19969520]. And, 2-trans,-6-trans-farnesol can be toxic at high levels [PMID 10938345]. Meanwhile, (2E,6E)-farnesyl diphosphate is an important compound used for protein prenylation, sterol biosynthesis, and sesquiterpene biosynthesis [PMID 10557276]. Although this pathway has been hypothesized to occur in Arabidopsis thaliana col and other important enzymatic activities associated with the pathway have been detected in Nicotiana tabacum and Ipomoea batatas, there is no direct evidence for all of the enzymes present in the pathway in any one species. It is also unclear what other species this pathway is likely to exist in. Given the widespread occurence of prenylated proteins and biosynthetic pathways that utilize (2E,6E)-farnesyl diphosphate in the plant kingdom, numerous plant species may use this pathway. However, there are alternative mechanisms for metabolizing S-(2E,6E)-farnesyl-L-cysteine and farnesylcysteine methyl esters that depend on the activity of flavin-dependent monooxygenases or cysteine Β-lyases shown to exist in pigs and rats [PMID 8199308, 2318851] which may also exist in some plants. Yeast also certainly generate farnesylated proteins [PMID 1917931], but the fate of S-(2E,6E)-farnesyl-L-cysteine and farnesylcysteine methyl esters in fungi is unknown. Currently, there is no evidence for the existence of this pathway in prokaryotes. Interestingly, blocks in early steps in this pathway can affect biological processes that depend on protein prenylation. For instance, abscisic acid (ABA)-mediated signaling in Arabidopsis thaliana col involves the targeted methylation of the farnesylcysteine residue on prenylated proteins via isoprenylcysteine methyltransferases (ICMTs). Normal ABA signaling is disrupted when mutants with lowered farnesylcysteine lyase activity have elevated levels of free S-(2E,6E)-farnesyl-L-cysteine that acts as a competitive inhibitor of ICMTs [PMID 17425716, 19969520].
